EMBL GEMs Rappaport israeli B08008: Transport, Inner Membrane
Organism: Rappaport israeli B08008
92 reactions and 19 genes.
The model file names no subsystems; reactions are grouped by the subsystem or pathway that their identifiers have in BiGG, VMH, KEGG or MetaCyc, so a group may be only a fragment of its pathway.

reaction | equation | compartment | EC | gene rule | PMID
12DGR120tipp: 1,2 diacylglycerol transport via flipping (periplasm to cytoplasm, n-C12:0) | 1,2-Diacyl-sn-glycerol (didodecanoyl, n-C12:0) [periplasm] -> 1,2-Diacyl-sn-glycerol (didodecanoyl, n-C12:0) [cytosol] | several | - | - | -
12DGR140tipp: 1,2 diacylglycerol transport via flipping (periplasm to cytoplasm, n-C14:0) | 1,2-Diacyl-sn-glycerol (ditetradecanoyl, n-C14:0) [periplasm] -> 1,2-Diacyl-sn-glycerol (ditetradecanoyl, n-C14:0) [cytosol] | several | - | - | -
12DGR161tipp: 1,2 diacylglycerol transport via flipping (periplasm to cytoplasm, n-C16:1) | 1,2-Diacyl-sn-glycerol (dihexadec-9-enoyl, n-C16:1) [periplasm] -> 1,2-Diacyl-sn-glycerol (dihexadec-9-enoyl, n-C16:1) [cytosol] | several | - | - | -
2AGPG140tipp: 2-Acyl-sn-glycero-3-phosphoglycerol (n-C14:0) transporter via facilitated diffusion (periplasm) | 2-Acyl-sn-glycero-3-phosphoglycerol (n-C14:0) [periplasm] -> 2-Acyl-sn-glycero-3-phosphoglycerol (n-C14:0) [cytosol] | several | - | - | -
2PGt6pp: D Glycerate 2 phosphate phosphate antiporter periplasm | Phosphate [cytosol] + D-Glycerate 2-phosphate [periplasm] -> D-Glycerate 2-phosphate [cytosol] + Phosphate [periplasm] | several | - | - | -
3OXOADPt_pp: 3OXOADPt LPAREN pp RPAREN | H+ [periplasm] + 3-Oxoadipate [periplasm] <-> H+ [cytosol] + 3-Oxoadipate [cytosol] | several | - | - | -
3PGt6pp: 3 Phospho D glycerate phosphate antiporter periplasm | Phosphate [cytosol] + 3-Phospho-D-glycerate [periplasm] -> 3-Phospho-D-glycerate [cytosol] + Phosphate [periplasm] | several | - | - | -
4HOXPACt2pp: 4 hydroxyphenylacetate transport in via proton symport periplasm | H+ [periplasm] + 4-Hydroxyphenylacetate [periplasm] -> H+ [cytosol] + 4-Hydroxyphenylacetate [cytosol] | several | - | - | -
4HTHRtrpp: 4-hydroxy-L-threonine transport | H+ [periplasm] + 4-Hydroxy-L-threonine [periplasm] <-> 4-Hydroxy-L-threonine [cytosol] + H+ [cytosol] | several | - | - | -
5DGLCNt2rpp: 5-Dehydro-D-gluconate transport via proton symport, reversible (periplasm) | 5-Dehydro-D-gluconate [periplasm] + H+ [periplasm] <-> 5-Dehydro-D-gluconate [cytosol] + H+ [cytosol] | several | - | WP_072281275.1 | -
ACACt2pp: Acetoacetate transport via proton symport  (periplasm) | Acetoacetate [periplasm] + H+ [periplasm] <-> Acetoacetate [cytosol] + H+ [cytosol] | several | - | - | -
ACONCtupp: Cisaconitate transport periplasm | Cis-Aconitate [periplasm] -> Cis-Aconitate [cytosol] | several | - | - | -
ARGAGMt7pp: Arginine/agmatine antiport (periplasm) | Agmatine [cytosol] + L-Arginine [periplasm] <-> L-Arginine [cytosol] + Agmatine [periplasm] | several | - | - | -
ASNt2rpp: L-asparagine reversible transport via proton symport (periplasm) | L-Asparagine [periplasm] + H+ [periplasm] <-> L-Asparagine [cytosol] + H+ [cytosol] | several | - | - | -
CHLt2pp: Choline transport via proton symport (periplasm) | Choline [periplasm] + H+ [periplasm] -> Choline [cytosol] + H+ [cytosol] | several | - | WP_072281911.1 | -
CO2tpp: CO2 transporter via diffusion (periplasm) | CO2 [periplasm] <-> CO2 [cytosol] | several | - | none (spontaneous) | -
DALAt2pp: D-alanine transport in via proton symport (periplasm) | D-Alanine [periplasm] + H+ [periplasm] -> D-Alanine [cytosol] + H+ [cytosol] | several | - | - | -
DRIBtpp: Deoxy D ribose transport via proton symport periplasm | H+ [periplasm] + Deoxyribose [periplasm] <-> H+ [cytosol] + Deoxyribose [cytosol] | several | - | - | -
DXYLUDtpp: 1-deoxy-d-xyluose transport | H+ [periplasm] + 1-deoxy-D-xylulose [periplasm] -> 1-deoxy-D-xylulose [cytosol] + H+ [cytosol] | several | - | - | -
ETOHtrpp: Ethanol reversible transport via diffusion (periplasm) | Ethanol [periplasm] <-> Ethanol [cytosol] | several | - | none (spontaneous) | -
F6Pt6_2pp: Fructose-6-phosphate transport via phosphate antiport (periplasm) | 2 Phosphate [cytosol] + D-Fructose 6-phosphate [periplasm] -> D-Fructose 6-phosphate [cytosol] + 2 Phosphate [periplasm] | several | - | WP_072280993.1 | -
FE2Gabcpp: Iron (II) transport via ABC system (GTP) (periplasm) | GTP [cytosol] + H2O [cytosol] + Fe2+ [periplasm] -> Fe2+ [cytosol] + GDP [cytosol] + H+ [cytosol] + Phosphate [cytosol] | several | - | WP_072281209.1 | -
FE3Gabcpp: Iron (III) transport via ABC system (GTP) (periplasm) | GTP [cytosol] + H2O [cytosol] + Fe3+ [periplasm] -> Fe3+ [cytosol] + GDP [cytosol] + H+ [cytosol] + Phosphate [cytosol] | several | - | WP_072281209.1 | -
FEENTERtpp: Enterochelin transport (secretion) | Enterochelin [cytosol] + H+ [periplasm] -> H+ [cytosol] + Enterochelin [periplasm] | several | - | - | -
FOAMtrpp: Formamide transport | Formamide [cytosol] <-> Formamide [periplasm] | several | - | - | -
G3PEabcpp: Sn-glycerol-3-phosphoethanolamine transport via ABC system (periplasm) | ATP [cytosol] + H2O [cytosol] + Sn-Glycero-3-phosphoethanolamine [periplasm] -> ADP [cytosol] + Sn-Glycero-3-phosphoethanolamine [cytosol] + H+ [cytosol] + Phosphate [cytosol] | several | - | - | -
G3PGabcpp: Sn-glycerol-3-phosphoglycerol transport via ABC system (periplasm) | ATP [cytosol] + H2O [cytosol] + Glycerophosphoglycerol [periplasm] -> ADP [cytosol] + Glycerophosphoglycerol [cytosol] + H+ [cytosol] + Phosphate [cytosol] | several | - | - | -
G6Pt6_2pp: Glucose-6-phosphate transport via phosphate antiport (periplasm) | 2 Phosphate [cytosol] + D-Glucose 6-phosphate [periplasm] -> D-Glucose 6-phosphate [cytosol] + 2 Phosphate [periplasm] | several | - | WP_072280993.1 | -
GAM6Pt6_2pp: D-Glucosamine 6-phosphate transport via phosphate antiport (periplasm) | 2 Phosphate [cytosol] + D-Glucosamine 6-phosphate [periplasm] -> D-Glucosamine 6-phosphate [cytosol] + 2 Phosphate [periplasm] | several | - | WP_072280993.1 | -
GLCNt2rpp: D-gluconate transport via proton symport, reversible (periplasm) | D-Gluconate [periplasm] + H+ [periplasm] <-> D-Gluconate [cytosol] + H+ [cytosol] | several | - | WP_072281275.1 | -
GLYC3Pt6pp: Glycerol-3-phosphate : phosphate antiporter (periplasm) | Phosphate [cytosol] + Glycerol 3-phosphate [periplasm] -> Glycerol 3-phosphate [cytosol] + Phosphate [periplasm] | several | - | WP_072281429.1 | -
GLYCLTt2rpp: Glycolate transport via proton symport, reversible (periplasm) | Glycolate [periplasm] + H+ [periplasm] <-> Glycolate [cytosol] + H+ [cytosol] | several | - | WP_072281547.1 | -
GLYCtpp: Glycerol transport via channel (periplasm) | Glycerol [cytosol] <-> Glycerol [periplasm] | several | - | none (spontaneous) | -
H2Otpp: H2O transport via diffusion (periplasm) | H2O [periplasm] <-> H2O [cytosol] | several | - | none (spontaneous) | -
H2tpp: Hydrogen transport diffusion (periplasm) | H2 [periplasm] <-> H2 [cytosol] | several | - | none (spontaneous) | -
ICITt_kt: ICITt kt | H+ [periplasm] + Isocitrate [periplasm] <-> H+ [cytosol] + Isocitrate [cytosol] | several | - | - | -
IDONt2rpp: L-idonate transport via proton symport, reversible (periplasm) | H+ [periplasm] + L-Idonate [periplasm] <-> H+ [cytosol] + L-Idonate [cytosol] | several | 3.6.3 | WP_072281275.1 | -
K2L4Aabcpp: KDO(2)-lipid IV A transport via ABC system (periplasm) | ATP [cytosol] + H2O [cytosol] + KDO(2)-lipid IV(A) [cytosol] -> ADP [cytosol] + H+ [cytosol] + Phosphate [cytosol] + KDO(2)-lipid IV(A) [periplasm] | several | - | WP_072281075.1 or WP_072281201.1 | -
LALALGLUtpp: L-alanyl-L-glutamate transport in via proton symport (periplasm) | L-alanine-L-glutamate [periplasm] + H+ [periplasm] -> L-alanine-L-glutamate [cytosol] + H+ [cytosol] | several | - | - | -
LYSt2pp: L-lysine transport in via proton symport (periplasm) | H+ [periplasm] + L-Lysine [periplasm] -> H+ [cytosol] + L-Lysine [cytosol] | several | - | - | -
MAN6Pt6_2pp: Mannose-6-phosphate transport via phosphate antiport (periplasm) | 2 Phosphate [cytosol] + D-Mannose 6-phosphate [periplasm] -> D-Mannose 6-phosphate [cytosol] + 2 Phosphate [periplasm] | several | - | WP_072280993.1 | -
MEOHtrpp: Methanol reversible transport via diffusion (periplasm) | Methanol [periplasm] <-> Methanol [cytosol] | several | - | none (spontaneous) | -
METabcpp: L-methionine transport via ABC system (periplasm) | ATP [cytosol] + H2O [cytosol] + L-Methionine [periplasm] -> ADP [cytosol] + H+ [cytosol] + L-Methionine [cytosol] + Phosphate [cytosol] | several | - | WP_072281921.1 and WP_072281922.1 | -
NI2t4pp: Nickel transport out via antiport (periplasm) | Nickel [cytosol] + H+ [periplasm] + Potassium [periplasm] -> H+ [cytosol] + Potassium [cytosol] + Nickel [periplasm] | several | - | - | -
NO3t2pp: Nitrate transport in via proton symport (periplasm) | H+ [periplasm] + Nitrate [periplasm] -> H+ [cytosol] + Nitrate [cytosol] | several | - | - | -
OAAt2_2pp: Oxaloacetate transport via proton symport 2 H  periplasm | 2 H+ [periplasm] + Oxaloacetate [periplasm] -> 2 H+ [cytosol] + Oxaloacetate [cytosol] | several | - | - | -
OXFOt4pp: Oxalate:Formate antiporter (periplasm) | Formate [cytosol] + Oxalate [periplasm] <-> Oxalate [cytosol] + Formate [periplasm] | several | - | WP_072281708.1 | -
PA120abcpp: Phosphatidate transport via ABC system (n-C12:0, periplasm) | ATP [cytosol] + H2O [cytosol] + 1,2-didodecanoyl-sn-glycerol 3-phosphate [cytosol] -> ADP [cytosol] + H+ [cytosol] + Phosphate [cytosol] + 1,2-didodecanoyl-sn-glycerol 3-phosphate [periplasm] | several | - | WP_072281075.1 or WP_072281201.1 | -
PA140abcpp: Phosphatidate transport via ABC system (n-C14:0, periplasm) | ATP [cytosol] + H2O [cytosol] + 1,2-ditetradecanoyl-sn-glycerol 3-phosphate [cytosol] -> ADP [cytosol] + H+ [cytosol] + Phosphate [cytosol] + 1,2-ditetradecanoyl-sn-glycerol 3-phosphate [periplasm] | several | - | WP_072281075.1 or WP_072281201.1 | -
PA141abcpp: Phosphatidate transport via ABC system (n-C14:1, periplasm) | ATP [cytosol] + H2O [cytosol] + 1,2-ditetradec-7-enoyl-sn-glycerol 3-phosphate [cytosol] -> ADP [cytosol] + H+ [cytosol] + Phosphate [cytosol] + 1,2-ditetradec-7-enoyl-sn-glycerol 3-phosphate [periplasm] | several | - | WP_072281075.1 or WP_072281201.1 | -
PA160abcpp: Phosphatidate transport via ABC system (n-C16:0, periplasm) | ATP [cytosol] + H2O [cytosol] + 1,2-dihexadecanoyl-sn-glycerol 3-phosphate [cytosol] -> ADP [cytosol] + H+ [cytosol] + Phosphate [cytosol] + 1,2-dihexadecanoyl-sn-glycerol 3-phosphate [periplasm] | several | - | WP_072281075.1 or WP_072281201.1 | -
PA161abcpp: Phosphatidate transport via ABC system (n-C16:1, periplasm) | ATP [cytosol] + H2O [cytosol] + 1,2-dihexadec-9-enoyl-sn-glycerol 3-phosphate [cytosol] -> ADP [cytosol] + H+ [cytosol] + Phosphate [cytosol] + 1,2-dihexadec-9-enoyl-sn-glycerol 3-phosphate [periplasm] | several | - | WP_072281075.1 or WP_072281201.1 | -
PA180abcpp: Phosphatidate transport via ABC system (n-C18:0, periplasm) | ATP [cytosol] + H2O [cytosol] + 1,2-dioctadecanoyl-sn-glycerol 3-phosphate [cytosol] -> ADP [cytosol] + H+ [cytosol] + Phosphate [cytosol] + 1,2-dioctadecanoyl-sn-glycerol 3-phosphate [periplasm] | several | - | WP_072281075.1 or WP_072281201.1 | -
PA181abcpp: Phosphatidate transport via ABC system (n-C18:1, periplasm) | ATP [cytosol] + H2O [cytosol] + 1,2-dioctadec-11-enoyl-sn-glycerol 3-phosphate [cytosol] -> ADP [cytosol] + H+ [cytosol] + Phosphate [cytosol] + 1,2-dioctadec-11-enoyl-sn-glycerol 3-phosphate [periplasm] | several | - | WP_072281075.1 or WP_072281201.1 | -
PACt3: Phenylacetic acid transport via sodium symport MSF | Sodium [periplasm] + Phenylacetic acid [periplasm] <-> Sodium [cytosol] + Phenylacetic acid [cytosol] | several | - | - | -
PE120abcpp: Phosphatidylethanolamine transport via ABC system (n-C12:0, periplasm) | ATP [cytosol] + H2O [cytosol] + Phosphatidylethanolamine (didodecanoyl, n-C12:0) [cytosol] -> ADP [cytosol] + H+ [cytosol] + Phosphate [cytosol] + Phosphatidylethanolamine (didodecanoyl, n-C12:0) [periplasm] | several | - | WP_072281075.1 or WP_072281201.1 | -
PE140abcpp: Phosphatidylethanolamine transport via ABC system (n-C14:0, periplasm) | ATP [cytosol] + H2O [cytosol] + Phosphatidylethanolamine (ditetradecanoyl, n-C14:0) [cytosol] -> ADP [cytosol] + H+ [cytosol] + Phosphate [cytosol] + Phosphatidylethanolamine (ditetradecanoyl, n-C14:0) [periplasm] | several | - | WP_072281075.1 or WP_072281201.1 | -
PE141abcpp: Phosphatidylethanolamine transport via ABC system (n-C14:1, periplasm) | ATP [cytosol] + H2O [cytosol] + Phosphatidylethanolamine (ditetradec-7-enoyl, n-C14:1) [cytosol] -> ADP [cytosol] + H+ [cytosol] + Phosphate [cytosol] + Phosphatidylethanolamine (ditetradec-7-enoyl, n-C14:1) [periplasm] | several | - | WP_072281075.1 or WP_072281201.1 | -
PE160abcpp: Phosphatidylethanolamine transport via ABC system (n-C16:0, periplasm) | ATP [cytosol] + H2O [cytosol] + Phosphatidylethanolamine (dihexadecanoyl, n-C16:0) [cytosol] -> ADP [cytosol] + H+ [cytosol] + Phosphate [cytosol] + Phosphatidylethanolamine (dihexadecanoyl, n-C16:0) [periplasm] | several | - | WP_072281075.1 or WP_072281201.1 | -
PE161abcpp: Phosphatidylethanolamine transport via ABC system (n-C16:1, periplasm) | ATP [cytosol] + H2O [cytosol] + Phosphatidylethanolamine (dihexadec-9enoyl, n-C16:1) [cytosol] -> ADP [cytosol] + H+ [cytosol] + Phosphate [cytosol] + Phosphatidylethanolamine (dihexadec-9enoyl, n-C16:1) [periplasm] | several | - | WP_072281075.1 or WP_072281201.1 | -
PE180abcpp: Phosphatidylethanolamine transport via ABC system (n-C18:0, periplasm) | ATP [cytosol] + H2O [cytosol] + Phosphatidylethanolamine (dioctadecanoyl, n-C18:0) [cytosol] -> ADP [cytosol] + H+ [cytosol] + Phosphate [cytosol] + Phosphatidylethanolamine (dioctadecanoyl, n-C18:0) [periplasm] | several | - | WP_072281075.1 or WP_072281201.1 | -
PE181abcpp: Phosphatidylethanolamine transport via ABC system (n-C18:1, periplasm) | ATP [cytosol] + H2O [cytosol] + Phosphatidylethanolamine (dioctadec-11-enoyl, n-C18:1) [cytosol] -> ADP [cytosol] + H+ [cytosol] + Phosphate [cytosol] + Phosphatidylethanolamine (dioctadec-11-enoyl, n-C18:1) [periplasm] | several | - | WP_072281075.1 or WP_072281201.1 | -
PG120abcpp: Phosphatidylglycerol transport via ABC system (n-C12:0, periplasm) | ATP [cytosol] + H2O [cytosol] + Phosphatidylglycerol (didodecanoyl, n-C12:0) [cytosol] -> ADP [cytosol] + H+ [cytosol] + Phosphate [cytosol] + Phosphatidylglycerol (didodecanoyl, n-C12:0) [periplasm] | several | - | WP_072281075.1 or WP_072281201.1 | -
PG140abcpp: Phosphatidylglycerol transport via ABC system (n-C14:0, periplasm) | ATP [cytosol] + H2O [cytosol] + Phosphatidylglycerol (ditetradecanoyl, n-C14:0) [cytosol] -> ADP [cytosol] + H+ [cytosol] + Phosphate [cytosol] + Phosphatidylglycerol (ditetradecanoyl, n-C14:0) [periplasm] | several | - | WP_072281075.1 or WP_072281201.1 | -
PG141abcpp: Phosphatidylglycerol transport via ABC system (n-C14:1, periplasm) | ATP [cytosol] + H2O [cytosol] + Phosphatidylglycerol (ditetradec-7-enoyl, n-C14:1) [cytosol] -> ADP [cytosol] + H+ [cytosol] + Phosphate [cytosol] + Phosphatidylglycerol (ditetradec-7-enoyl, n-C14:1) [periplasm] | several | - | WP_072281075.1 or WP_072281201.1 | -
PG160abcpp: Phosphatidylglycerol transport via ABC system (n-C16:0, periplasm) | ATP [cytosol] + H2O [cytosol] + Phosphatidylglycerol (dihexadecanoyl, n-C16:0) [cytosol] -> ADP [cytosol] + H+ [cytosol] + Phosphate [cytosol] + Phosphatidylglycerol (dihexadecanoyl, n-C16:0) [periplasm] | several | - | WP_072281075.1 or WP_072281201.1 | -
PG161abcpp: Phosphatidylglycerol transport via ABC system (n-C16:1, periplasm) | ATP [cytosol] + H2O [cytosol] + Phosphatidylglycerol (dihexadec-9-enoyl, n-C16:1) [cytosol] -> ADP [cytosol] + H+ [cytosol] + Phosphate [cytosol] + Phosphatidylglycerol (dihexadec-9-enoyl, n-C16:1) [periplasm] | several | - | WP_072281075.1 or WP_072281201.1 | -
PG180abcpp: Phosphatidylglycerol transport via ABC system (n-C18:0, periplasm) | ATP [cytosol] + H2O [cytosol] + Phosphatidylglycerol (dioctadecanoyl, n-C18:0) [cytosol] -> ADP [cytosol] + H+ [cytosol] + Phosphate [cytosol] + Phosphatidylglycerol (dioctadecanoyl, n-C18:0) [periplasm] | several | - | WP_072281075.1 or WP_072281201.1 | -
PG181abcpp: Phosphatidylglycerol transport via ABC system (n-C18:1, periplasm) | ATP [cytosol] + H2O [cytosol] + Phosphatidylglycerol (dioctadec-11-enoyl, n-C18:1) [cytosol] -> ADP [cytosol] + H+ [cytosol] + Phosphate [cytosol] + Phosphatidylglycerol (dioctadec-11-enoyl, n-C18:1) [periplasm] | several | - | WP_072281075.1 or WP_072281201.1 | -
PGP120abcpp: Phosphatidylglycerophosphate transport via ABC system (n-C12:0, periplasm) | ATP [cytosol] + H2O [cytosol] + Phosphatidylglycerophosphate (didodecanoyl, n-C12:0) [cytosol] -> ADP [cytosol] + H+ [cytosol] + Phosphate [cytosol] + Phosphatidylglycerophosphate (didodecanoyl, n-C12:0) [periplasm] | several | - | WP_072281075.1 or WP_072281201.1 | -
PGP140abcpp: Phosphatidylglycerophosphate transport via ABC system (n-C14:0, periplasm) | ATP [cytosol] + H2O [cytosol] + Phosphatidylglycerophosphate (ditetradecanoyl, n-C14:0) [cytosol] -> ADP [cytosol] + H+ [cytosol] + Phosphate [cytosol] + Phosphatidylglycerophosphate (ditetradecanoyl, n-C14:0) [periplasm] | several | - | WP_072281075.1 or WP_072281201.1 | -
PGP141abcpp: Phosphatidylglycerophosphate transport via ABC system (n-C14:1, periplasm) | ATP [cytosol] + H2O [cytosol] + Phosphatidylglycerophosphate (ditetradec-7-enoyl, n-C14:1) [cytosol] -> ADP [cytosol] + H+ [cytosol] + Phosphate [cytosol] + Phosphatidylglycerophosphate (ditetradec-7-enoyl, n-C14:1) [periplasm] | several | - | WP_072281075.1 or WP_072281201.1 | -
PGP160abcpp: Phosphatidylglycerophosphate transport via ABC system (n-C16:0, periplasm) | ATP [cytosol] + H2O [cytosol] + Phosphatidylglycerophosphate (dihexadecanoyl, n-C16:0) [cytosol] -> ADP [cytosol] + H+ [cytosol] + Phosphate [cytosol] + Phosphatidylglycerophosphate (dihexadecanoyl, n-C16:0) [periplasm] | several | - | WP_072281075.1 or WP_072281201.1 | -
PGP161abcpp: Phosphatidylglycerophosphate transport via ABC system (n-C16:1, periplasm) | ATP [cytosol] + H2O [cytosol] + Phosphatidylglycerophosphate (dihexadec-9-enoyl, n-C16:1) [cytosol] -> ADP [cytosol] + H+ [cytosol] + Phosphate [cytosol] + Phosphatidylglycerophosphate (dihexadec-9-enoyl, n-C16:1) [periplasm] | several | - | WP_072281075.1 or WP_072281201.1 | -
PGP180abcpp: Phosphatidylglycerophosphate transport via ABC system (n-C18:0, periplasm) | ATP [cytosol] + H2O [cytosol] + Phosphatidylglycerophosphate (dioctadecanoyl, n-C18:0) [cytosol] -> ADP [cytosol] + H+ [cytosol] + Phosphate [cytosol] + Phosphatidylglycerophosphate (dioctadecanoyl, n-C18:0) [periplasm] | several | - | WP_072281075.1 or WP_072281201.1 | -
PGP181abcpp: Phosphatidylglycerophosphate transport via ABC system (n-C18:1, periplasm) | ATP [cytosol] + H2O [cytosol] + Phosphatidylglycerophosphate (dioctadec-11-enoyl, n-C18:1) [cytosol] -> ADP [cytosol] + H+ [cytosol] + Phosphate [cytosol] + Phosphatidylglycerophosphate (dioctadec-11-enoyl, n-C18:1) [periplasm] | several | - | WP_072281075.1 or WP_072281201.1 | -
PHEMEabcpp: Protoheme transport via ABC system (periplasm) | ATP [cytosol] + H2O [cytosol] + Protoheme [cytosol] -> ADP [cytosol] + H+ [cytosol] + Phosphate [cytosol] + Protoheme [periplasm] | several | 3.6.3.41 | WP_072281940.1 and WP_072281941.1 and WP_072282011.1 | -
PPAt2pp: H+/Propionate symporter (periplasm) | H+ [periplasm] + Propionate (n-C3:0) [periplasm] -> H+ [cytosol] + Propionate (n-C3:0) [cytosol] | several | - | - | -
VANKpp: Vanillateproton symport transport | H+ [periplasm] + Vanillate [periplasm] <-> H+ [cytosol] + Vanillate [cytosol] | several | - | WP_072280916.1 | -
VNLNpp: Vanillinproton symport transport | H+ [periplasm] + Vanillin [periplasm] <-> H+ [cytosol] + Vanillin [cytosol] | several | - | WP_072280916.1 | -
ARBt2rpp: L-arabinose transport via proton symport (periplasm) | L-Arabinose [periplasm] + H+ [periplasm] <-> L-Arabinose [cytosol] + H+ [cytosol] | several | - | - | -
ARBt3ipp: L-arabinose transport via proton antiport (periplasm) | L-Arabinose [cytosol] + H+ [periplasm] -> H+ [cytosol] + L-Arabinose [periplasm] | several | - | WP_072281403.1 | -
CYSabc2pp: L-cysteine export via ABC system (cytoplasm to periplasm) | ATP [cytosol] + L-Cysteine [cytosol] + H2O [cytosol] -> ADP [cytosol] + H+ [cytosol] + Phosphate [cytosol] + L-Cysteine [periplasm] | several | 3.6.3.21 | WP_072281084.1 and WP_072281103.1 | -
CYSabcpp: L-cysteine uptake via ABC system (periplasm) | ATP [cytosol] + H2O [cytosol] + L-Cysteine [periplasm] -> ADP [cytosol] + L-Cysteine [cytosol] + H+ [cytosol] + Phosphate [cytosol] | several | 3.6.3.21 | - | -
DARBt2rpp: D-arabinose transport via proton symport (periplasm) | H+ [periplasm] + D Arabinose [periplasm] -> H+ [cytosol] + D Arabinose [cytosol] | several | - | WP_078055486.1 | -
DARBt3ipp: D-arabinose transport via proton antiport (periplasm) | H+ [periplasm] + D Arabinose [cytosol] -> H+ [cytosol] + D Arabinose [periplasm] | several | - | WP_072281403.1 | -
GTHRDabc2pp: Glutathione export via ABC system (cytoplasm to periplasm) | ATP [cytosol] + Reduced glutathione [cytosol] + H2O [cytosol] -> ADP [cytosol] + H+ [cytosol] + Phosphate [cytosol] + Reduced glutathione [periplasm] | several | - | WP_072281084.1 and WP_072281103.1 | -
GTHRDabcpp: Reduced glutathione via ABC system (periplasm) | ATP [cytosol] + H2O [cytosol] + Reduced glutathione [periplasm] -> ADP [cytosol] + Reduced glutathione [cytosol] + H+ [cytosol] + Phosphate [cytosol] | several | - | - | -
LCTSt3ipp: Lactose transport via proton aniport (periplasm) | Lactose [cytosol] + H+ [periplasm] -> H+ [cytosol] + Lactose [periplasm] | several | - | WP_072281403.1 | -
LCTStpp: Lactose transport via proton symport (periplasm) | H+ [periplasm] + Lactose [periplasm] <-> H+ [cytosol] + Lactose [cytosol] | several | - | - | -
MELIBt2pp: Melibiose transport in via symport (periplasm) | H+ [periplasm] + Melibiose [periplasm] -> H+ [cytosol] + Melibiose [cytosol] | several | - | - | -
MELIBt3ipp: Melibiose transport in via antiport (periplasm) | Melibiose [cytosol] + H+ [periplasm] -> H+ [cytosol] + Melibiose [periplasm] | several | - | WP_072281403.1 | -

Genes: WP_072281275.1, WP_072281403.1, WP_072281911.1, WP_072281084.1, WP_072281103.1, WP_078055486.1, WP_072280993.1, WP_072281209.1, WP_072281429.1, WP_072281547.1, WP_072281075.1, WP_072281201.1, WP_072281921.1, WP_072281922.1, WP_072281708.1, WP_072281940.1, WP_072281941.1, WP_072282011.1, WP_072280916.1